A KEGG organism pathway
Organism: Thiorhodovibrio frisius (Prokaryotes > Bacteria > other Gammaproteobacteria > Thiorhodovibrio)
The steps and any description are KEGG's general ones. This genome's genes are matched to them by orthology.
Only part of this genome's gene assignments is listed here.

## Interactions and regulation (reference wiring, genes placed by orthology)
acrA/mdtA_4/Thiofri_00615 [acrA] binds mdtB_1 group (mdtB_1, bepE, mexB_1, acrB, bepG, mexB_2).
The complex of acrA/mdtA_4/Thiofri_00615 [acrA] + mdtB_1 group binds tolC.
lpxA_1/lpxA_2 activates KDO2-lipid A.

## Genes
lpxA_1 (Thiofri_00779): UDP-N-acetylglucosamine acyltransferase [K00677; EC 2.3.1.129]
lpxA_2 (Thiofri_03607): UDP-N-acetylglucosamine acyltransferase [K00677; EC 2.3.1.129]
amiC (Thiofri_01271): N-acetylmuramoyl-L-alanine amidase [K01448; EC 3.5.1.28]
Thiofri_00615: multidrug efflux system protein MdtE [K03585]
acrA (Thiofri_02481): Acriflavine resistance protein A precursor [K03585]
mdtA_4 (Thiofri_05030): Multidrug transporter MdtA [K03585]
dsbA_1 (Thiofri_00685): protein dithiol oxidoreductase (disulfide-forming) [K03673; EC 1.8.4.15]
dsbA_2 (Thiofri_03576): protein dithiol oxidoreductase (disulfide-forming) [K03673; EC 1.8.4.15]
mucD (Thiofri_02559): serine protease Do [K04771; EC 3.4.21.107]
degP1 (Thiofri_03594): serine protease Do [K04771; EC 3.4.21.107]
tolC (Thiofri_03571): outer membrane protein [K12340]
arnD (Thiofri_02919): undecaprenyl phosphate-alpha-L-ara4FN deformylase [K13014; EC 3.5.1.-]
mdtB_1 (Thiofri_00616): multidrug efflux pump [K18138]
bepE (Thiofri_01176): multidrug efflux pump [K18138]
mexB_1 (Thiofri_02263): multidrug efflux pump [K18138]
acrB (Thiofri_02480): multidrug efflux pump [K18138]
bepG (Thiofri_04340): multidrug efflux pump [K18138]
mexB_2 (Thiofri_05031): multidrug efflux pump [K18138]

This pathway is Cationic antimicrobial peptide (CAMP) resistance - Thiorhodovibrio frisius.
KEGG pathway tfri01503
Class: Human Diseases > Drug resistance: antimicrobial
